# Streptomycin biosynthesis - Marinobacter salarius
KEGG pathway msr00521
Organism: Marinobacter salarius (Prokaryotes > Bacteria > other Gammaproteobacteria > Marinobacter)
The steps and any description are KEGG's general ones. This genome's genes are matched to them by orthology.
Class: Metabolism > Biosynthesis of other secondary metabolites

Streptomycin is an aminocyclitol-aminoglycoside antibiotic produced by Streptomyces griseus. Streptomycin consists of aminocyclitol (streptidine), 6-deoxyhexose (streptose), and N-methyl-L-glucosamine moieties, which are formed by independent biosynthetic pathways. All of the moieties are derived from D-glucose. The streptidine moiety is synthesized via myo-inositol, which is then oxidized at C-1 and transaminated to give scyllo-inosamine. After phosphorylation, the compound is transamidinated by arginine. The same procedure is repeated at the C-3 position. The streptose moiety is made from D-glucose via a dTDP-glucose pathway. The exact biosynthetic route for the N-methyl-L-glucosamine moiety is unknown, though the biosynthetic gene cluster have been proposed.

Reactions:
- dTDP-4-dehydro-beta-L-rhamnose => dTDP-L-rhamnose. dTDP-L-rhamnose + NADP+ <=> dTDP-4-dehydro-beta-L-rhamnose + NADPH + H+ (R02777, EC 1.1.1.133). Catalysed by dTDP-4-dehydrorhamnose reductase: AU15_08635.
- D-Glucose 1-phosphate <=> D-Glucose 6-phosphate (R08639, EC 5.4.2.2). Catalysed by phosphomannomutase / phosphoglucomutase: AU15_02025.
- 1D-myo-Inositol 3-phosphate => myo-Inositol. 1D-myo-Inositol 3-phosphate + H2O <=> myo-Inositol + Orthophosphate (R01187, EC 3.1.3.25). Catalysed by myo-inositol-1(or 4)-monophosphatase: AU15_06910, AU15_02340.
- D-Glucose => D-Glucose 6-phosphate. ATP + D-Glucose <=> ADP + D-Glucose 6-phosphate (R00299, EC 2.7.1.2). Catalysed by glucokinase: AU15_18565.
